A KEGG organism pathway
Organism: Candidatus Mancarchaeum acidiphilum Mia14 (Prokaryotes > Archaea > Microcaldota > Mancarchaeum)
Projected from a reference pathway through KEGG orthologs, so not all of it need apply to this organism.
Only part of this genome's gene assignments is listed here.

Reactions
- L-Methionine => S-Adenosyl-L-methionine. Orthophosphate + Diphosphate + S-Adenosyl-L-methionine <=> ATP + L-Methionine + H2O (R00177, EC 2.5.1.6). Catalysed by S-adenosylmethionine synthetase: Mia14_0522.

Other genes on the map
- Mia14_0481: dihydrolipoamide dehydrogenase [K00382; EC 1.8.1.4]
- Mia14_0548: 2-oxoacid dehydrogenase multienzyme complex, dihydrolipoamide dehydrogenase (E3) component [K00382; EC 1.8.1.4]

The pathway described above: One carbon pool by folate - Candidatus Mancarchaeum acidiphilum Mia14
KEGG pathway marh00670
Class: Metabolism > Metabolism of cofactors and vitamins
